MapMan bin: External stimuli response > pathogen > pattern-triggered immunity (PTI) network > bacterial elicitor response > FLS2-BAK1 flagellin receptor complex > co-receptor kinase component (BAK1)
Species: Carpinus fangiana
Database: MapMan bin assignment (PLAZA 5.0)
Identifier: 26.9.1.1.1.2
Parent bin: External stimuli response > pathogen > pattern-triggered immunity (PTI) network > bacterial elicitor response > FLS2-BAK1 flagellin receptor complex

Genes assigned to this bin (1):
- Cfa005583
